# Cysteine and methionine metabolism - Sideroxydans lithotrophicus
KEGG pathway slt00270
Organism: Sideroxydans lithotrophicus (Prokaryotes > Bacteria > Betaproteobacteria > Sideroxydans)
Derived from the reference map by orthology, which does not show that the pathway is active here.
Class: Metabolism > Amino acid metabolism

Cysteine and methionine are sulfur-containing amino acids. Cysteine is synthesized from serine through different pathways in different organism groups. In bacteria and plants, cysteine is converted from serine (via acetylserine) by transfer of hydrogen sulfide. In animals, methionine-derived homocysteine is used as sulfur source and its condensation product with serine (cystathionine) is converted to cysteine. Cysteine is metabolized to pyruvate in multiple routes. Methionine is an essential amino acid, which animals cannot synthesize. In bacteria and plants, methionine is synthesized from aspartate. S-Adenosylmethionine (SAM), synthesized from methionine and ATP, is a methyl group donor in many important transfer reactions including DNA methylation for regulation of gene expression. SAM may also be used to regenerate methionine in the methionine salvage pathway.

Cysteine biosynthesis, serine => cysteine (module M00021, complete in this genome)
(1) L-Serine <=> O-Acetyl-L-serine. L-Serine + Acetyl-CoA <=> O-Acetyl-L-serine + CoA (R00586, EC 2.3.1.30). Catalysed by serine O-acetyltransferase: Slit_0808, Slit_2257.
(2) O-Acetyl-L-serine + Hydrogen sulfide => L-Cysteine. O-Acetyl-L-serine + Hydrogen sulfide <=> L-Cysteine + Acetate (R00897, EC 2.5.1.47). Catalysed by cysteine synthase: Slit_1171.

Methionine biosynthesis, aspartate => homoserine => methionine (module M00017, partly present)
(1) L-Aspartate => 4-Phospho-L-aspartate. ATP + L-Aspartate <=> ADP + 4-Phospho-L-aspartate (R00480, EC 2.7.2.4). Catalysed by aspartate kinase: Slit_1506.
(2) 4-Phospho-L-aspartate => L-Aspartate 4-semialdehyde. L-Aspartate 4-semialdehyde + Orthophosphate + NADP+ <=> 4-Phospho-L-aspartate + NADPH + H+ (R02291, EC 1.2.1.11). Catalysed by aspartate-semialdehyde dehydrogenase: Slit_2121.
(3) L-Aspartate 4-semialdehyde <=> L-Homoserine. L-Homoserine + NAD+ <=> L-Aspartate 4-semialdehyde + NADH + H+ (R01773, EC 1.1.1.3). Catalysed by homoserine dehydrogenase: Slit_2218. Alternatively: L-Homoserine + NADP+ <=> L-Aspartate 4-semialdehyde + NADPH + H+ (R01775, EC 1.1.1.3). Catalysed by homoserine dehydrogenase: Slit_2218.
(4) L-Homoserine <=> O-Succinyl-L-homoserine. Succinyl-CoA + L-Homoserine <=> CoA + O-Succinyl-L-homoserine (R01777, EC 2.3.1.46). Catalysed by homoserine O-acetyltransferase/O-succinyltransferase: Slit_0036.
(5) O-Succinyl-L-homoserine => L-Cystathionine. Reaction R03260. No gene is listed for this step.
(6) From the product of step 3: L-Homoserine => O-Phospho-L-homoserine. Reaction R01771. No gene is listed for this step.
(7) O-Phospho-L-homoserine => L-Cystathionine. Reaction R13363. No gene is listed for this step.
(8) L-Cystathionine => L-Homocysteine. L-Cystathionine + H2O <=> L-Homocysteine + Ammonia + Pyruvate (R01286, EC 4.4.1.13). Catalysed by cysteine-S-conjugate beta-lyase: Slit_1781.
(9) L-Homocysteine => L-Methionine. 5-Methyltetrahydrofolate + L-Homocysteine <=> Tetrahydrofolate + L-Methionine (R00946, EC 2.1.1.13). Catalysed by 5-methyltetrahydrofolate--homocysteine methyltransferase: Slit_0060.

Methionine degradation (module M00035, partly present)
(1) L-Methionine => S-Adenosyl-L-methionine. Orthophosphate + Diphosphate + S-Adenosyl-L-methionine <=> ATP + L-Methionine + H2O (R00177, EC 2.5.1.6). Catalysed by S-adenosylmethionine synthetase: Slit_0177.
(2) S-Adenosyl-L-methionine => S-Adenosyl-L-homocysteine. S-Adenosyl-L-methionine + DNA cytosine <=> S-Adenosyl-L-homocysteine + 5-Methylcytosine in DNA (R04858, EC 2.1.1.37). Catalysed by DNA (cytosine-5)-methyltransferase 1: Slit_1955.
(3) S-Adenosyl-L-homocysteine => L-Homocysteine. S-Adenosyl-L-homocysteine + H2O <=> Adenosine + L-Homocysteine (R00192, EC 3.13.2.1). Catalysed by adenosylhomocysteinase: Slit_0176.
(4) L-Serine + L-Homocysteine => L-Cystathionine. Reaction R01290. No gene is listed for this step.

Further reactions
- S-Adenosylmethioninamine => 5'-Methylthioadenosine. S-Adenosylmethioninamine + Putrescine <=> 5'-Methylthioadenosine + Spermidine (R01920, EC 2.5.1.16). Catalysed by spermidine synthase: Slit_2028.
- 5'-Methylthioadenosine => S-Methyl-5-thio-D-ribose 1-phosphate. 5'-Methylthioadenosine + Orthophosphate <=> Adenine + S-Methyl-5-thio-D-ribose 1-phosphate (R01402, EC 2.4.2.28). Catalysed by 5'-methylthioadenosine phosphorylase: Slit_1475; purine-nucleoside/S-methyl-5'-thioadenosine phosphorylase / adenosine deaminase: Slit_2037.
- S-Methyl-5-thio-D-ribose 1-phosphate <=> S-Methyl-5-thio-D-ribulose 1-phosphate (R04420, EC 5.3.1.23). Catalysed by methylthioribose-1-phosphate isomerase: Slit_1479.
- 5'-S-Methyl-5'-thioinosine => S-Methyl-5-thio-D-ribose 1-phosphate. 5'-S-Methyl-5'-thioinosine + Orthophosphate <=> Hypoxanthine + S-Methyl-5-thio-D-ribose 1-phosphate (R09668, EC 2.4.2.44). Catalysed by 5'-methylthioinosine phosphorylase: Slit_1295.
- L-Homoserine => O-Acetyl-L-homoserine. Acetyl-CoA + L-Homoserine <=> CoA + O-Acetyl-L-homoserine (R01776, EC 2.3.1.31). Catalysed by homoserine O-acetyltransferase/O-succinyltransferase: Slit_0036.
- 2-Oxobutanoate <=> (S)-2-Aminobutanoate. (S)-2-Aminobutanoate + 2-Oxoglutarate <=> 2-Oxobutanoate + L-Glutamate (R10991, EC 2.6.1.42). Catalysed by branched-chain amino acid aminotransferase: Slit_2098.
- (S)-2-Aminobutanoate => gamma-L-Glutamyl-L-2-aminobutyrate. ATP + L-Glutamate + (S)-2-Aminobutanoate <=> ADP + Orthophosphate + gamma-L-Glutamyl-L-2-aminobutyrate (R10993, EC 6.3.2.2). Catalysed by glutamate---cysteine ligase: Slit_0100.
- O-Succinyl-L-homoserine => L-Homocysteine. O-Succinyl-L-homoserine + Hydrogen sulfide <=> L-Homocysteine + Succinate (R01288, EC 2.5.1.-). Catalysed by O-succinylhomoserine sulfhydrylase: Slit_2107.
- L-Cysteine <=> Pyruvate. L-Cysteine + H2O <=> Hydrogen sulfide + Pyruvate + Ammonia (R00782, EC 4.4.1.13). Catalysed by cysteine-S-conjugate beta-lyase: Slit_1781.
- 3-Sulfino-L-alanine => 3-Sulfinylpyruvate. 3-Sulfino-L-alanine + 2-Oxoglutarate <=> 3-Sulfinylpyruvate + L-Glutamate (R02619, EC 2.6.1.1). Catalysed by aspartate aminotransferase: Slit_1787.
- L-Cysteine <=> Mercaptopyruvate. L-Cysteine + 2-Oxoglutarate <=> Mercaptopyruvate + Glutamate (R00896, EC 2.6.1.1). Catalysed by aspartate aminotransferase: Slit_1787.
- L-Cysteate <=> 3-Sulfopyruvate. L-Cysteate + 2-Oxoglutarate <=> 3-Sulfopyruvate + L-Glutamate (R02433, EC 2.6.1.1). Catalysed by aspartate aminotransferase: Slit_1787.
- L-Cystine => Thiocysteine. L-Cystine + H2O <=> Pyruvate + Ammonia + Thiocysteine (R02408, EC 4.4.1.13). Catalysed by cysteine-S-conjugate beta-lyase: Slit_1781.
- O-Phospho-L-serine <=> 3-Phosphonooxypyruvate. O-Phospho-L-serine + 2-Oxoglutarate <=> 3-Phosphonooxypyruvate + L-Glutamate (R04173, EC 2.6.1.52). Catalysed by phosphoserine aminotransferase: Slit_2067, Slit_2537.
- 3-Phosphonooxypyruvate <=> 3-Phospho-D-glycerate. 3-Phospho-D-glycerate + NAD+ <=> 3-Phosphonooxypyruvate + NADH + H+ (R01513, EC 1.1.1.95). Catalysed by D-3-phosphoglycerate dehydrogenase / 2-oxoglutarate reductase: Slit_2066.
- O-Phospho-L-serine => L-Cysteine. O-Phospho-L-serine + Hydrogen sulfide <=> L-Cysteine + Orthophosphate (R07274, EC 2.5.1.47). Catalysed by cysteine synthase: Slit_1171.
- O-Acetyl-L-serine => S-Sulfo-L-cysteine. O-Acetyl-L-serine + Thiosulfate <=> S-Sulfo-L-cysteine + Acetate (R03132, EC 2.5.1.144). Catalysed by S-sulfo-L-cysteine synthase (O-acetyl-L-serine-dependent): Slit_1172.
- (2R)-3-Sulfolactate <=> 3-Sulfopyruvate. (2R)-3-Sulfolactate + NAD+ <=> 3-Sulfopyruvate + NADH + H+ (R07136, EC 1.1.1.37). Catalysed by malate dehydrogenase: Slit_1842.

Compounds on the reference map, across all species
S-Adenosyl-L-methionine; S-Adenosyl-L-homocysteine; Pyruvate; L-Alanine; L-Aspartate; Glutathione; Sulfate; L-Serine; L-Methionine; Sulfite; L-Cysteine; 2-Oxobutanoate; L-Homocysteine; 5'-Methylthioadenosine; 3-Phospho-D-glycerate; L-Homoserine; Hydrogen sulfide; Methanethiol; L-Aspartate 4-semialdehyde; L-Cystine; L-Cysteate; 3-Sulfino-L-alanine; D-Cysteine; Mercaptopyruvate; O-Acetyl-L-serine; O-Phospho-L-serine; O-Acetyl-L-homoserine; O-Phospho-L-homoserine; O-Succinyl-L-homoserine; S-Adenosylmethioninamine; 4-Methylthio-2-oxobutanoic acid; 1-Aminocyclopropane-1-carboxylate; L-Homocystine; Thiocysteine; Dehydroalanine; L-Cystathionine; (S)-2-Aminobutanoate; L-Methionine S-oxide; 4-Phospho-L-aspartate; 5-Methylthio-D-ribose; N-Formylmethionine; 3-Phosphonooxypyruvate; S-Inosyl-L-homocysteine; S-Ribosyl-L-homocysteine; S-Methyl-5-thio-D-ribose 1-phosphate; S-Methyl-5-thio-D-ribulose 1-phosphate; Nicotianamine; Aminoacyl-L-methionine; S-Glutathionyl-L-cysteine; 3-Sulfinylpyruvate; 3-Sulfopyruvate; 3-Mercaptolactate; S-Sulfo-L-cysteine; Ethylene; 3-(Methylthio)propanoate; Sulfur dioxide; 1-Deoxy-D-xylulose 5-phosphate; HSO3-; (S)-3-Sulfolactate; (2R)-3-Sulfolactate; 1,2-Dihydroxy-5-(methylthio)pent-1-en-3-one; 2,3-Diketo-5-methylthiopentyl-1-phosphate; 2-Hydroxy-3-keto-5-methylthiopentenyl-1-phosphate; N-Acyl-L-homoserine lactone; 5'-S-Methyl-5'-thioinosine; gamma-L-Glutamyl-L-2-aminobutyrate; Ophthalmate; S-Methyl-1-thio-D-xylulose 5-phosphate

Modules complete in this genome
- Cysteine biosynthesis, serine => cysteine (M00021)

Related pathways
- Glycolysis / Gluconeogenesis; Alanine, aspartate and glutamate metabolism; Glycine, serine and threonine metabolism; Valine, leucine and isoleucine biosynthesis; Glutathione metabolism; Pyruvate metabolism; Propanoate metabolism; Pantothenate and CoA biosynthesis; Terpenoid backbone biosynthesis; Sulfur metabolism
